Nutrient uptake
Cenchrus purpureus, MapMan bin assignment (PLAZA 5.0)

Identifier: 25
Child terms with annotated genes: Nutrient uptake > nitrogen assimilation (95); Nutrient uptake > sulfur assimilation (19); Nutrient uptake > phosphorus assimilation (81); Nutrient uptake > metal homeostasis (183)

Nutrient uptake > nitrogen assimilation (95):
- GWHGAORA003829
- GWHGAORA024227
- GWHGAORA014887
- GWHGAORA025353
- GWHGAORA031928
- GWHGAORA059683
- GWHGAORA057949
- GWHGAORA044353
- GWHGAORA001897
- GWHGAORA014882
- GWHGAORA050612
- GWHGAORA024178
- GWHGAORA044884
- GWHGAORA043659
- GWHGAORA026785
- GWHGAORA057988
- GWHGAORA052848
- GWHGAORA065259
- GWHGAORA014947
- GWHGAORA026779
- GWHGAORA060849
- GWHGAORA025173
- GWHGAORA057947
- GWHGAORA040587
- GWHGAORA051240
- GWHGAORA051218
- GWHGAORA064456
- GWHGAORA014951
- GWHGAORA045590
- GWHGAORA052847
- GWHGAORA031523
- GWHGAORA014878
- GWHGAORA058999
- GWHGAORA062502
- GWHGAORA014886
- GWHGAORA050590
- GWHGAORA014888
- GWHGAORA005015
- GWHGAORA024228
- GWHGAORA057990
- GWHGAORA036682
- GWHGAORA057989
- GWHGAORA055120
- GWHGAORA025193
- GWHGAORA019377
- GWHGAORA013095
- GWHGAORA028364
- GWHGAORA005848
- GWHGAORA006034
- GWHGAORA057985
- GWHGAORA039849
- GWHGAORA016009
- GWHGAORA020976
- GWHGAORA032061
- GWHGAORA042471
- GWHGAORA043661
- GWHGAORA049832
- GWHGAORA028330
- GWHGAORA001865
- GWHGAORA014952
- GWHGAORA034403
- GWHGAORA025426
- GWHGAORA013812
- GWHGAORA032677
- GWHGAORA034475
- GWHGAORA004935
- GWHGAORA024260
- GWHGAORA036648
- GWHGAORA019977
- GWHGAORA059624
- GWHGAORA014883
- GWHGAORA014953
- GWHGAORA057991
- GWHGAORA063456
- GWHGAORA014889
- GWHGAORA060947
- GWHGAORA025621
- GWHGAORA022000
- GWHGAORA036649
- GWHGAORA060915
- GWHGAORA025394
- GWHGAORA060883
- GWHGAORA060645
- GWHGAORA059684
- GWHGAORA014743
- GWHGAORA028276
- GWHGAORA032675
- GWHGAORA024259
- GWHGAORA028277
- GWHGAORA034359
- GWHGAORA044515
- GWHGAORA052781
- GWHGAORA035846
- GWHGAORA001898
- GWHGAORA038771

Nutrient uptake > sulfur assimilation (19):
GWHGAORA006977 GWHGAORA001004 GWHGAORA012093 GWHGAORA043323 GWHGAORA029856 GWHGAORA038465 GWHGAORA003486 GWHGAORA012112 GWHGAORA003495 GWHGAORA049223 GWHGAORA048780 GWHGAORA048994 GWHGAORA049278 GWHGAORA037073 GWHGAORA000272 GWHGAORA026639 GWHGAORA054965 GWHGAORA006533 GWHGAORA064607

Nutrient uptake > phosphorus assimilation (81):
GWHGAORA026255, GWHGAORA032201, GWHGAORA018144, GWHGAORA020059, GWHGAORA054515, GWHGAORA018135, GWHGAORA027397, GWHGAORA026747, GWHGAORA054498, GWHGAORA059354, GWHGAORA016370, GWHGAORA029594, GWHGAORA041523, GWHGAORA054462, GWHGAORA050918, GWHGAORA037346, GWHGAORA054463, GWHGAORA026748, GWHGAORA054521, GWHGAORA009445, GWHGAORA050534, GWHGAORA054493, GWHGAORA018136, GWHGAORA018145, GWHGAORA058769,
GWHGAORA020359, GWHGAORA056929, GWHGAORA026148, GWHGAORA015779, GWHGAORA018137, GWHGAORA026253, GWHGAORA061186, GWHGAORA038794, GWHGAORA047415, GWHGAORA008914, GWHGAORA052550, GWHGAORA041699, GWHGAORA050556, GWHGAORA063911, GWHGAORA009703, GWHGAORA054520, GWHGAORA021637, GWHGAORA019016, GWHGAORA029743, GWHGAORA027815, GWHGAORA054328, GWHGAORA025703, GWHGAORA049934, GWHGAORA015619, GWHGAORA046939,
GWHGAORA037338, GWHGAORA055834, GWHGAORA065055, GWHGAORA033285, GWHGAORA005946, GWHGAORA033380, GWHGAORA051593, GWHGAORA018138, GWHGAORA020406, GWHGAORA009701, GWHGAORA016414, GWHGAORA052408, GWHGAORA025756, GWHGAORA052406, GWHGAORA056286, GWHGAORA017891, GWHGAORA044172, GWHGAORA009427, GWHGAORA043609, GWHGAORA003390, GWHGAORA054465, GWHGAORA003849, GWHGAORA059357, GWHGAORA062888, GWHGAORA012388,
GWHGAORA049926, GWHGAORA055824, GWHGAORA054494, GWHGAORA047370, GWHGAORA032206, GWHGAORA027864

Nutrient uptake > metal homeostasis (183):
GWHGAORA001138 GWHGAORA001194 GWHGAORA002488 GWHGAORA002938 GWHGAORA003180 GWHGAORA003205 GWHGAORA003789 GWHGAORA004392 GWHGAORA004976 GWHGAORA005037 GWHGAORA005038 GWHGAORA005706 GWHGAORA005787 GWHGAORA006222 GWHGAORA006241 GWHGAORA006746 GWHGAORA008204 GWHGAORA010182 GWHGAORA010555 GWHGAORA010837 GWHGAORA011276 GWHGAORA011280 GWHGAORA011631 GWHGAORA011751 GWHGAORA012730
GWHGAORA013230 GWHGAORA013253 GWHGAORA014034 GWHGAORA014037 GWHGAORA014076 GWHGAORA014077 GWHGAORA014914 GWHGAORA014919 GWHGAORA014963 GWHGAORA014968 GWHGAORA015299 GWHGAORA015637 GWHGAORA016301 GWHGAORA016976 GWHGAORA018485 GWHGAORA019140 GWHGAORA019141 GWHGAORA019142 GWHGAORA019479 GWHGAORA020146 GWHGAORA020943 GWHGAORA022008 GWHGAORA022009 GWHGAORA022031 GWHGAORA022032
GWHGAORA022192 GWHGAORA022193 GWHGAORA022194 GWHGAORA022689 GWHGAORA022838 GWHGAORA022874 GWHGAORA022881 GWHGAORA023058 GWHGAORA023239 GWHGAORA023241 GWHGAORA023296 GWHGAORA023561 GWHGAORA023868 GWHGAORA024537 GWHGAORA024583 GWHGAORA024667 GWHGAORA024668 GWHGAORA024669 GWHGAORA024756 GWHGAORA026750 GWHGAORA026826 GWHGAORA026868 GWHGAORA026940 GWHGAORA027299 GWHGAORA027716
GWHGAORA027760 GWHGAORA028219 GWHGAORA029364 GWHGAORA030114 GWHGAORA030169 GWHGAORA030452 GWHGAORA031100 GWHGAORA031447 GWHGAORA031449 GWHGAORA032026 GWHGAORA033112 GWHGAORA033467 GWHGAORA034481 GWHGAORA035213 GWHGAORA035216 GWHGAORA035218 GWHGAORA035765 GWHGAORA036112 GWHGAORA037486 GWHGAORA037918 GWHGAORA038749 GWHGAORA039125 GWHGAORA039455 GWHGAORA039910 GWHGAORA039911
GWHGAORA040558 GWHGAORA041862 GWHGAORA042267 GWHGAORA042890 GWHGAORA042899 GWHGAORA043148 GWHGAORA043423 GWHGAORA044402 GWHGAORA044967 GWHGAORA045332 GWHGAORA045958 GWHGAORA046260 GWHGAORA046788 GWHGAORA047297 GWHGAORA049040 GWHGAORA049653 GWHGAORA050026 GWHGAORA050467 GWHGAORA050473 GWHGAORA051116 GWHGAORA051464 GWHGAORA051465 GWHGAORA051466 GWHGAORA051467 GWHGAORA051469
GWHGAORA051470 GWHGAORA052131 GWHGAORA052821 GWHGAORA052822 GWHGAORA052943 GWHGAORA053257 GWHGAORA055073 GWHGAORA055168 GWHGAORA055220 GWHGAORA055259 GWHGAORA055301 GWHGAORA055720 GWHGAORA056149 GWHGAORA056165 GWHGAORA056170 GWHGAORA056172 GWHGAORA056218 GWHGAORA056622 GWHGAORA056771 GWHGAORA057114 GWHGAORA058009 GWHGAORA058012 GWHGAORA058027 GWHGAORA058030 GWHGAORA058314
GWHGAORA058611 GWHGAORA058622 GWHGAORA059301 GWHGAORA059705 GWHGAORA059959 GWHGAORA060025 GWHGAORA060026 GWHGAORA060027 GWHGAORA060160 GWHGAORA060161 GWHGAORA061462 GWHGAORA061463 GWHGAORA061464 GWHGAORA061747 GWHGAORA061788 GWHGAORA061876 GWHGAORA061921 GWHGAORA062333 GWHGAORA062374 GWHGAORA062375 GWHGAORA062376 GWHGAORA062377 GWHGAORA062379 GWHGAORA062493 GWHGAORA063022
GWHGAORA063596 GWHGAORA064450 GWHGAORA064518 GWHGAORA064660 GWHGAORA064661 GWHGAORA065053 GWHGAORA065209 GWHGAORA065242
